Organism: Lotus japonicus
Source: MapMan bin assignment (PLAZA 5.0)

Genes assigned to this bin (1):
- Lj4g0001261

MapMan bin: Enzyme classification > EC_1 oxidoreductases > EC_1.6 oxidoreductase acting on NADH or NADPH
Identifier: 50.1.6
Parent bin: Enzyme classification > EC_1 oxidoreductases
